Selenium Metabolism (SMP0466888)

Organism: Grimontia hollisae CIP 101886
Category: Metabolite Pathway / Metabolic
Propagated by homology from SMP0001908

Description:
The selenium metabolism begins with the introduction of selenate and selenite to the cytosol through a sulphate permease system. Once in the cell, selenate can be reduced to selenite through nitrate reductases A and Z. Selenite then interacts with glutathione and 2 hydrogen ions resulting in the release of 2 water molecules, a hydroxide molecule, a glutathione disulfide and a selenodiglutathione. The latter compound then reacts with NADPH+H resulting in the release of a NADP, a glutathione and a glutathioselenol. Glutathiolselenol can then be oxidize resulting in a a glutathiolselenol ion which can then interact with a water molecule resulting in a release of glutathion and selenium Glutathiolselenol can also react with NADPH and hydrogen ion resulting in a release of glutathione, NADP, a hydroxide molecule and a hydrogen selenide. This compound can react in a reversible reaction by being oxidized resulting in a hydrogen selenide ion . This compound can then be phosphorylated by interacting with an ATP and releasing a AMP, a phosphate and a selenophosphate.

Proteins:
ABC transporter; Reductase; L-aspartate oxidase; Periplasmic nitrate reductase, electron transfer subunit

Genes in the diagram:
VHA_001073, VHA_002905, VHA_002910, VHA_002658, VHA_003192, VHA_001688, VHA_003529, VHA_000692, torA, VHA_002201, VHA_002881

Compounds and other labels in the diagram:
ABC Transporter; Adenosine monophosphate; Adenosine triphosphate; Electron; Glutathione; glutathioselenium; glutathioselenol; Hydrogen Ion; Hydrogen selenide; hydrogen selenide ion; Hydroxide; Molybdenum; NADP; NADPH; Oxidized glutathione; Phosphate; Protein; Selenic acid; Selenite; Selenium; Selenodiglutathione; Selenophosphate; Water

Reactions among these elements:
1. Selenite => Selenic acid
2. Selenite => Selenodiglutathione
3. Selenodiglutathione => glutathioselenol
4. glutathioselenol => Hydrogen selenide
5. Selenodiglutathione + Glutathione => Oxidized glutathione + glutathioselenol
6. Selenite + 4 Glutathione + 2 Hydrogen Ion => Selenodiglutathione + Oxidized glutathione + 3 Water